A KEGG organism pathway
Organism: Thermocaproicibacter melissae (Prokaryotes > Bacteria > Clostridia > Thermocaproicibacter)
Genes are placed on KEGG's reference pathway by orthology. The organism may not use every step.

Reaction sequence 1
Step 1: Acetyl-CoA <=> Acetyl phosphate. Acetyl-CoA + Orthophosphate <=> CoA + Acetyl phosphate (R00230, EC 2.3.1.8). Catalysed by phosphate acetyltransferase: pta (NOG13_07195).
Step 2: Acetyl phosphate <=> Acetate. ATP + Acetate <=> ADP + Acetyl phosphate (R00315, EC 2.7.2.1). Catalysed by acetate kinase: NOG13_03580.

Further reactions
  Acetyl-CoA => Malonyl-CoA. ATP + Acetyl-CoA + HCO3- <=> ADP + Orthophosphate + Malonyl-CoA (R00742, EC 6.4.1.2). Catalysed by acetyl-CoA carboxylase, biotin carboxylase subunit: accC (NOG13_02975); acetyl-CoA carboxylase carboxyl transferase subunit alpha: NOG13_02985; acetyl-CoA carboxylase carboxyl transferase subunit beta: accD (NOG13_02980); acetyl-CoA carboxylase biotin carboxyl carrier protein: accB (NOG13_02965).
  Fumarate <=> (S)-Malate. (S)-Malate <=> Fumarate + H2O (R01082, EC 4.2.1.2). Catalysed by fumarate hydratase subunit alpha: NOG13_05560; fumarate hydratase subunit beta: NOG13_02425.
  Acetoacetyl-CoA => Acetyl-CoA. 2 Acetyl-CoA <=> CoA + Acetoacetyl-CoA (R00238, EC 2.3.1.9). Catalysed by acetyl-CoA C-acetyltransferase: NOG13_02160.
  Acetyl-CoA => Pyruvate. 2 Reduced ferredoxin + Acetyl-CoA + CO2 + 2 H+ <=> 2 Oxidized ferredoxin + Pyruvate + CoA (R01196, EC 1.2.7.1). Catalysed by pyruvate-ferredoxin/flavodoxin oxidoreductase: nifJ (NOG13_06345).
  Acetyl-CoA => Pyruvate. Pyruvate + CoA + Oxidized flavodoxin <=> Acetyl-CoA + CO2 + Reduced flavodoxin (R10866, EC 1.2.8.1). Catalysed by pyruvate-ferredoxin/flavodoxin oxidoreductase: nifJ.
  Pyruvate => Phosphoenolpyruvate. ATP + Pyruvate + Orthophosphate <=> AMP + Phosphoenolpyruvate + Diphosphate (R00206, EC 2.7.9.1). Catalysed by pyruvate, orthophosphate dikinase: ppdK (NOG13_07990).
  2-Oxoglutarate => Isocitrate. Isocitrate + NADP+ <=> 2-Oxoglutarate + CO2 + NADPH + H+ (R00267, EC 1.1.1.42). Catalysed by isocitrate dehydrogenase: NOG13_03560.
  Isocitrate => cis-Aconitate. Isocitrate <=> cis-Aconitate + H2O (R01900, EC 4.2.1.3). Catalysed by aconitate hydratase A / 2-methylisocitrate dehydratase: NOG13_03555.
  cis-Aconitate => Citrate. Citrate <=> cis-Aconitate + H2O (R01325, EC 4.2.1.3). Catalysed by aconitate hydratase A / 2-methylisocitrate dehydratase: NOG13_03555.
  Formate + Tetrahydrofolate => 10-Formyltetrahydrofolate. Tetrahydrofolate + Formate + ATP <=> ADP + Orthophosphate + 10-Formyltetrahydrofolate (R00943, EC 6.3.4.3). Catalysed by formate--tetrahydrofolate ligase: NOG13_03525.
  10-Formyltetrahydrofolate => 5,10-Methenyltetrahydrofolate. 5,10-Methenyltetrahydrofolate + H2O <=> 10-Formyltetrahydrofolate + H+ (R01655, EC 3.5.4.9). Catalysed by methylenetetrahydrofolate dehydrogenase (NADP+) / methenyltetrahydrofolate cyclohydrolase: folD (NOG13_03300).
  5,10-Methenyltetrahydrofolate => 5,10-Methylenetetrahydrofolate. 5,10-Methylenetetrahydrofolate + NADP+ <=> 5,10-Methenyltetrahydrofolate + NADPH (R01220, EC 1.5.1.5). Catalysed by methylenetetrahydrofolate dehydrogenase (NADP+) / methenyltetrahydrofolate cyclohydrolase: folD.
  5,10-Methylenetetrahydrofolate => 5-Methyltetrahydrofolate. 5-Methyltetrahydrofolate + NAD+ <=> 5,10-Methylenetetrahydrofolate + NADH + H+ (R07168, EC 1.5.1.54). Catalysed by methylenetetrahydrofolate reductase (NADH): metF (NOG13_08845).

Compounds on the reference map, across all species
CO2; Pyruvate; Acetyl-CoA; 2-Oxoglutarate; Acetate; Oxaloacetate; Succinate; Glyoxylate; Formate; Phosphoenolpyruvate; Malonyl-CoA; Succinyl-CoA; Propanoyl-CoA; Tetrahydrofolate; Fumarate; 5,10-Methylenetetrahydrofolate; (S)-Malate; Citrate; 3-Oxopropanoate; Acetyl phosphate; Succinate semialdehyde; 10-Formyltetrahydrofolate; CO; HCO3-; Isocitrate; Acetoacetyl-CoA; cis-Aconitate; 5-Methyltetrahydrofolate; 5,10-Methenyltetrahydrofolate; (3S)-Citryl-CoA; (S)-Methylmalonyl-CoA; Crotonoyl-CoA; Propenoyl-CoA; 4-Hydroxybutanoic acid; (3S)-Citramalyl-CoA; 3-Hydroxypropanoate; (S)-3-Hydroxybutanoyl-CoA; (R)-Methylmalonyl-CoA; L-Malyl-CoA; 3-Hydroxypropionyl-CoA; L-erythro-3-Methylmalyl-CoA; 2-Methylfumaryl-CoA; 4-Hydroxybutyryl-CoA; 3-Methylfumaryl-CoA

The pathway described above: Carbon fixation pathways in prokaryotes - Thermocaproicibacter melissae
KEGG pathway tmel00720
Class: Metabolism > Energy metabolism

Carbon fixation is an important pathway for autotrophs living in various environments. Plants and cyanobacteria fix CO2 as organic compounds using solar energy mainly by the reductive pentose phosphate cycle (also called Calvin cycle, Calvin-Benson cycle, or Calvin-Benson-Bassham cycle). There are, at least, five additional carbon fixation pathways known to exist in autotrophic bacteria and archaea, which differ in reducing compounds, energy source, and oxygen sensitivity of enzymes. (i) The reductive citric acid cycle (Arnon-Buchanan cycle) is found in microaerophiles and anaerobes, such as green sulfur bacteria. In one complete turn of this cycle, four molecules of CO2 are fixed by the enzymes that are sensitive to oxygen, resulting in the production of one molecule of oxaloacetate, which is itself an intermediate of the cycle. (ii) The reductive acetyl-CoA pathway (Wood-Ljungdahl pathway) is found in strictly anaerobic bacteria and archaea (Proteobacteria, Planctomycetes, Spirochaetes, and Euryarchaeota), some of which are methane-forming. A bifunctional enzyme, carbon monoxide dehydrogenase/acetyl-CoA synthase, catalyzes the reactions from CO2 to CO and from CO2 to a methyl group, and then to generate acetyl-CoA. (iii) The 3-hydroxypropionate bicycle is found in some green non-sulphur bacteria of the family Chloroflexaceae. In one complete turn of this bicycle, three molecules of bicarbonate are converted into one molecule of pyruvate. In addition, this bicycle provides the secondary benefit of useful intermediates for biosynthesis: acetyl-CoA, glyoxylate, and succinyl-CoA. (iv) The hydroxypropionate-hydroxybutyrate cycle is found in aerobic Crenarchaeota, Acidianus, Metallosphaera, and Sulfolobales. Some of the intermediates and the carboxylation reactions are the same as in the 3-hydroxypropionate bicycle. One complete turn of this cycle generates two molecules of acetyl-CoA, one of which is reutilized in the the cycle and the other is removed for cell material biosynthesis. (v) The dicarboxylate-hydroxybutyrate cycle was named after its intermediates: succinate (a kind of dicarboxylate) and hydroxybutyrate. This cycle has been found only in Ignicoccus hospitals, a strictly anaerobic hyperthermophilic archaea. Recent genome study suggests that this cycle may exist in Desulfurococcales (to which Ignicoccus belongs) and Thermoproteales (a taxon close to the origin of archaea). The first half of the cycle, from acetyl-CoA to succinate-CoA, corresponds to the reductive citric acid cycle and the latter half of the cycle, from succinate-CoA to two molecules of acetyl-CoA, corresponds to the hydroxypropionate-hydroxybutyrate cycle.

Modules complete in this genome
  Phosphate acetyltransferase-acetate kinase pathway, acetyl-CoA => acetate (M00579)

Related pathways
  Carbon fixation by Calvin cycle
